EMBL GEMs Oceanibaculum indicum P24: Murein Biosynthesis
Organism: Oceanibaculum indicum P24
12 reactions and 7 genes.
The model file names no subsystems; reactions are grouped by the subsystem or pathway that their identifiers have in BiGG, VMH, KEGG or MetaCyc, so a group may be only a fragment of its pathway.

1. Murein D,D-carboxypeptidase (murein5p3p) (periplasm) (MDDCP5pp), EC 3.4.16.4
   H2O + Two linked disacharide pentapeptide and tripeptide murein units (uncrosslinked, middle of chain) -> D-Alanine + Two linked disacharide tetrapeptide and tripeptide murein units (uncrosslinked, middle of chain)  (periplasm)
   Genes: WP_008945143.1 or WP_008945671.1

2. Murein L,D-carboxypeptidase (murein4p3p) (periplasm) (MLDCP2Bpp), EC 3.4.17.13
   H2O + Two linked disacharide tetrapeptide and tripeptide murein units (uncrosslinked, middle of chain) -> D-Alanine + Two linked disacharide tripeptide murein units (uncrosslinked, middle of chain)  (periplasm)

3. Murein polymerizing transglycosylase (MPTG)
   2 Undecaprenyl-diphospho-N-acetylmuramoyl-(N-acetylglucosamine)-L-ala-D-glu-meso-2,6-diaminopimeloyl-D-ala-D-ala [cytosol] -> 2 H+ [cytosol] + 2 Undecaprenyl diphosphate [cytosol] + Two linked disacharide pentapeptide murein units (uncrosslinked, middle of chain) [periplasm]
   Genes: WP_008944378.1 or WP_008945529.1 or WP_008945554.1

4. Murein crosslinking transpeptidase 1A:(A2pm->D-ala) (periplasm) (MCTP1App)
   Two linked disacharide pentapeptide murein units (uncrosslinked, middle of chain) -> D-Alanine + Two disacharide linked murein units, pentapeptide crosslinked tetrapeptide (A2pm->D-ala) (middle of chain)  (periplasm)
   Genes: WP_008945100.1

5. Murein D,D-carboxypeptidase (murein5px4p) (periplasm) (MDDCP1pp), EC 3.4.16.4
   H2O + Two disacharide linked murein units, pentapeptide crosslinked tetrapeptide (A2pm->D-ala) (middle of chain) -> D-Alanine + Two disacharide linked murein units, tetrapeptide corsslinked tetrapeptide (A2pm->D-ala) (middle of chain)  (periplasm)
   Genes: WP_008945143.1 or WP_008945671.1

6. Murein crosslinking transpeptidase 1B:(A2pm->A2pm) (periplasm) (MCTP1Bpp)
   Two linked disacharide pentapeptide murein units (uncrosslinked, middle of chain) -> D-Alanyl-D-alanine + Two disacharide linked murein units, pentapeptide corsslinked tripeptide (A2pm->A2pm) (middle of chain)  (periplasm)
   Genes: WP_008945100.1

7. Murein D,D-carboxypeptidase (murein5p5p) (periplasm) (MDDCP3pp), EC 3.4.16.4
   H2O + Two linked disacharide pentapeptide murein units (uncrosslinked, middle of chain) -> D-Alanine + Two linked disacharide pentapeptide and tetrapeptide murein units (uncrosslinked, middle of chain)  (periplasm)
   Genes: WP_008945143.1 or WP_008945671.1

8. Murein D,D-carboxypeptidase (murein5p4p) (periplasm) (MDDCP4pp), EC 3.4.16.4
   H2O + Two linked disacharide pentapeptide and tetrapeptide murein units (uncrosslinked, middle of chain) -> D-Alanine + Two linked disacharide tetrapeptide murein units (uncrosslinked, middle of chain)  (periplasm)
   Genes: WP_008945143.1 or WP_008945671.1

9. Murein L,D-carboxypeptidase (murein4p4p) (periplasm) (MLDCP1Bpp), EC 3.4.17.13
   H2O + Two linked disacharide tetrapeptide murein units (uncrosslinked, middle of chain) -> D-Alanine + Two linked disacharide tetrapeptide and tripeptide murein units (uncrosslinked, middle of chain)  (periplasm)

10. Murein polymerizing transglycosylase 2 (three linked units) (MPTG2)
   Undecaprenyl-diphospho-N-acetylmuramoyl-(N-acetylglucosamine)-L-ala-D-glu-meso-2,6-diaminopimeloyl-D-ala-D-ala [cytosol] + Two linked disacharide pentapeptide murein units (uncrosslinked, middle of chain) [periplasm] -> H+ [cytosol] + Undecaprenyl diphosphate [cytosol] + Three linked disacharide pentapeptide murein units (uncrosslinked, middle of chain) [periplasm]
   Genes: WP_008943844.1

11. Murein crosslinking transpeptidase 1A:(A2pm->D-ala) (periplasm) (MCTP2App)
   Three linked disacharide pentapeptide murein units (uncrosslinked, middle of chain) -> 2 D-Alanine + Three disacharide linked murein units (pentapeptide crosslinked tetrapeptide (A2pm->D-ala) tetrapeptide corsslinked tetrapeptide (A2pm->D-ala)) (middle of chain)  (periplasm)
   Genes: WP_008945100.1

12. Murein D,D-carboxypeptidase (murein5px4px4p) (periplasm) (MDDCP2pp), EC 3.4.16.4
   H2O + Three disacharide linked murein units (pentapeptide crosslinked tetrapeptide (A2pm->D-ala) tetrapeptide corsslinked tetrapeptide (A2pm->D-ala)) (middle of chain) -> D-Alanine + Three disacharide linked murein units (tetrapeptide crosslinked tetrapeptide (A2pm->D-ala) & tetrapeptide corsslinked tetrapeptide (A2pm->D-ala)) (middle of chain)  (periplasm)
   Genes: WP_008945143.1 or WP_008945671.1